MapMan bin: Protein homeostasis > ubiquitin-proteasome system > membrane-associated protein degradation > ER-associated protein degradation (ERAD) > HRD1 E3 ubiquitin ligase complex > E2 ubiquitin-conjugating component Ubc7/13/14
Species: Beta vulgaris
Database: MapMan bin assignment (PLAZA 5.0)
Identifier: 19.2.4.2.1.2
Parent bin: Protein homeostasis > ubiquitin-proteasome system > membrane-associated protein degradation > ER-associated protein degradation (ERAD) > HRD1 E3 ubiquitin ligase complex

Genes assigned to this bin (2):
- EL10Ac7g15988
- EL10Ac7g15989
